# Ptpn13
Organism: Rattus norvegicus (translated from human by orthology)
Modification: phosphorylation
Evidence: text mining, prediction, high-throughput screens or automatic expansion of pathway diagrams; not curated as such by hand; the effect may be indirect

Proteins and sites reported downstream:
1. Fgr: Tyr400 [NCI-PID; PMID 11983165]
2. Fyn: Tyr420 [NCI-PID; PMID 11983165]
3. Hck: Tyr409 [NCI-PID; PMID 11983165]
4. Lck: Tyr394 [NCI-PID; PMID 11983165]
5. Lyn: Tyr397 [NCI-PID; PMID 11983165]
6. Src: Tyr419 [NCI-PID; PMID 11983165]
7. Yes1: Tyr424 [NCI-PID; PMID 11983165]